L-tryptophan degradation via kynurenine pathway in Brevibacillus fluminis

Class: Amino-acid degradation. Proteins placed by automatic annotation (unreviewed entries).

Sub-pathway: L-kynurenine from L-tryptophan
Step 1 of 2: tryptophan 2,3-dioxygenase (EC 1.13.11.11). Genes: kynA (EDM56_19890, A0A3M8DAK0)
  L-tryptophan + O2 = N-formyl-L-kynurenine [RHEA:24536]
Step 2 of 2: arylformamidase (EC 3.5.1.9). Genes: kynB (EDM56_19895, A0A3M8DC16)
  N-formyl-L-kynurenine + H2O = L-kynurenine + formate + H(+) [RHEA:13009]
